# Folate transport and metabolism - Flavobacterium bizetiae
KEGG pathway fbi04981
Organism: Flavobacterium bizetiae (Prokaryotes > Bacteria > Bacteroidota > Flavobacterium)
Derived from the reference map by orthology, which does not show that the pathway is active here.
Class: Organismal Systems > Digestive system

Genes
- L0669_03665: 5-formyltetrahydrofolate cyclo-ligase [K01934; EC 6.3.3.2]
- L0669_07565: dihydrofolate reductase [K00287; EC 1.5.1.3]
- L0669_14300: serine hydroxymethyltransferase [K00600; EC 2.1.2.1]
- L0669_07580: thymidylate synthase [K00560; EC 2.1.1.45]
- metH (L0669_07795): methionine synthase [K00548; EC 2.1.1.13]
